Myo-inositol biosynthesis in Colletotrichum chlorophyti

Class: Polyol metabolism. Proteins placed by automatic annotation (unreviewed entries).

Sub-pathway: myo-inositol from D-glucose 6-phosphate
Step 1 of 2: inositol-3-phosphate synthase (EC 5.5.1.4). Genes: CCHL11_05801 (A0A1Q8RMZ5)
  D-glucose 6-phosphate = 1D-myo-inositol 3-phosphate [RHEA:10716]
Step 2 of 2: inositol-phosphate phosphatase (EC 3.1.3.25). Genes: CCHL11_07401 (A0A1Q8S6C7), CCHL11_01089 (A0A1Q8S7K0)
  a myo-inositol phosphate + H2O = myo-inositol + phosphate [RHEA:24056]
